3-deoxy-D-manno-octulosonate biosynthesis in Comamonas terrigena

Class: Carbohydrate biosynthesis. Proteins placed by automatic annotation (unreviewed entries).

Sub-pathway: 3-deoxy-D-manno-octulosonate from D-ribulose 5-phosphate
Step 2 of 3: 3-deoxy-8-phosphooctulonate synthase (EC 2.5.1.55). Genes: kdsA (CRM82_09025, A0A2A7UU41)
  D-arabinose 5-phosphate + phosphoenolpyruvate + H2O = 3-deoxy-alpha-D-manno-2-octulosonate-8-phosphate + phosphate [RHEA:14053]
